Pathway: Homologous recombination - Trachemys scripta elegans (red-eared slider)
KEGG pathway tst03440
Organism: Trachemys scripta elegans (red-eared slider) (Eukaryotes > Animals > Reptiles > Testudines)
The steps and any description are KEGG's general ones. This genome's genes are matched to them by orthology.
Class: Genetic Information Processing > Replication and repair

## Interactions and regulation (reference wiring, genes placed by orthology)
Key: -> activation, -| inhibition, => induced expression, =| repressed expression, --- binding, -+- dissociation, ..> indirect effect, -/- lost interaction, ... state change.
ATM phosphorylates BRCA1
BRCA1 --- BRIP1; BARD1; RBBP8; PALB2; ABRAXAS1
BRCA1 is linked to BRCA2 and SEM1 (relation type not given)
RBBP8 --- MRE11
BRIP1 --- TOPBP1
BRCA2 --- SEM1
PALB2 --- BRCA2
RAD50 --- MRE11; RBBP8
RAD50 is linked to NBN (relation type not given)
BABAM1 --- BABAM2; BRCC3; ABRAXAS1
BABAM1 is linked to UIMC1 (relation type not given)
SYCP3 -| BRCA2

## Genes
PNPT1 (117874317): polyribonucleotide nucleotidyltransferase 1, mitochondrial isoform X1 [K00962; EC 2.7.7.8]
CDK1 (117880800): cyclin-dependent kinase 1 [K02087; EC 2.7.11.22, 2.7.11.23]
CDK2 (117889122): cyclin-dependent kinase 2 isoform X1 [K02206; EC 2.7.11.22]
MCM5 (117881051): DNA replication licensing factor MCM5 [K02209; EC 5.6.2.3]
MCM4 (117873467): DNA replication licensing factor MCM4 [K02212; EC 5.6.2.3]
CHEK1 (117868633): serine/threonine-protein kinase Chk1 isoform X1 [K02216; EC 2.7.11.1]
POLD2 (117872868): DNA polymerase delta subunit 2 [K02328]
MCM2 (117880752): DNA replication licensing factor MCM2 [K02540; EC 5.6.2.3]
MCM3 (117875389): DNA replication licensing factor MCM3 [K02541; EC 5.6.2.3]
MCM6 (117885061): DNA replication licensing factor MCM6 [K02542; EC 5.6.2.3]
RAD1 (117878815): cell cycle checkpoint protein RAD1 [K02830; EC 3.1.11.2]
SSBP1 (117881867): single-stranded DNA-binding protein, mitochondrial [K03111]
TOP3A (117883682): DNA topoisomerase 3-alpha isoform X1 [K03165; EC 5.6.2.1]
TOP3B (117888195): DNA topoisomerase 3-beta-1 isoform X1 [K03165; EC 5.6.2.1]
POLD3 (117871284): DNA polymerase delta subunit 3 isoform X1 [K03504]
POLD4 (117876030): DNA polymerase delta subunit 4 isoform X1 [K03505]
RAD51 (117876740): DNA repair protein RAD51 homolog 1 [K04482]
ATM (117871149): serine-protein kinase ATM isoform X1 [K04728; EC 2.7.11.1]
ATR (117883019): serine/threonine-protein kinase ATR [K06640; EC 2.7.11.1]
CHEK2 (117887954): serine/threonine-protein kinase Chk2 isoform X1 [K06641; EC 2.7.11.1]
RAD17 (117879003): cell cycle checkpoint protein RAD17 isoform X1 [K06662]
RPA1 (117867353): replication protein A 70 kDa DNA-binding subunit [K07466]
MLH1 (117872536): DNA mismatch repair protein Mlh1 isoform X1 [K08734]
MSH6 (117874331): DNA mismatch repair protein Msh6 isoform X1 [K08737]
BRCA2 (117871054): breast cancer type 2 susceptibility protein isoform X1 [K08775]
MUS81 (117879897): crossover junction endonuclease MUS81 isoform X1 [K08991; EC 3.1.22.-]
SLX4 (117883503): structure-specific endonuclease subunit SLX4 isoform X1 [K10484]
UBE2N (117878484): ubiquitin-conjugating enzyme E2 N isoform X1 [K10580; EC 2.3.2.23]
HERC2 (117870677): E3 ubiquitin-protein ligase HERC2 isoform X1 [K10595; EC 2.3.2.26]
BRCA1 (117869319): breast cancer type 1 susceptibility protein [K10605; EC 2.3.2.27]
RAD18 (117880368): E3 ubiquitin-protein ligase RAD18 isoform X1 [K10627; EC 2.3.2.27]
RNF8 (117874573): E3 ubiquitin-protein ligase RNF8 isoform X1 [K10667; EC 2.3.2.27]
BARD1 (117885178): BRCA1-associated RING domain protein 1 isoform X1 [K10683]
UBE2V2 (117873471): ubiquitin-conjugating enzyme E2 variant 2 isoform X1 [K10704]
117880568: ubiquitin-conjugating enzyme E2 variant 1-like [K10704]
117885689: ubiquitin-conjugating enzyme E2 variant 1 isoform X1 [K10704]
TOPBP1 (117872468): DNA topoisomerase 2-binding protein 1 isoform X1 [K10728]
RECQL4 (117873875): ATP-dependent DNA helicase Q4 [K10730; EC 5.6.2.4]
RPA2 (117868296): replication protein A 32 kDa subunit isoform X1 [K10739]
RPA3 (117872247): replication protein A 14 kDa subunit isoform X1 [K10740]
117879912: DNA replication ATP-dependent helicase/nuclease DNA2-like isoform X1 [K10742; EC 5.6.2.3, 3.1.-.-]
EXO1 (117874671): exonuclease 1 [K10746; EC 3.1.-.-]
LIG1 (117889277): DNA ligase 1 [K10747; EC 6.5.1.1, 6.5.1.6, 6.5.1.7]
MRE11 (117871206): double-strand break repair protein MRE11 isoform X1 [K10865]
RAD50 (117881642): DNA repair protein RAD50 [K10866; EC 3.6.-.-]
NBN (117873643): nibrin isoform X1 [K10867]
RAD51B (117876872): DNA repair protein RAD51 homolog 2 isoform X1 [K10869]
RAD51C (117867354): DNA repair protein RAD51 homolog 3 isoform X1 [K10870]
RAD51D (117867651): DNA repair protein RAD51 homolog 4 isoform X1 [K10871]
RAD52 (117882448): DNA repair protein RAD52 homolog isoform X1 [K10873]
RAD54L (117881851): DNA repair and recombination protein RAD54-like [K10875; EC 5.6.2.-]
RAD54B (117873665): DNA repair and recombination protein RAD54B isoform X1 [K10877; EC 5.6.2.-]
XRCC2 (117872026): DNA repair protein XRCC2 [K10879]
XRCC3 (117876087): DNA repair protein XRCC3 isoform X1 [K10880]
SEM1 (117872235): 26S proteasome complex subunit SEM1 isoform X1 [K10881]
EME1 (117887036): crossover junction endonuclease EME1 isoform X1 [K10882; EC 3.1.22.-]
FANCM (117876155): Fanconi anemia group M protein isoform X1 [K10896]
PALB2 (117883798): partner and localizer of BRCA2 isoform X1 [K10897]
WRN (117877753): Werner syndrome ATP-dependent helicase isoform X1 [K10900; EC 5.6.2.4]
BLM (117884206): Bloom syndrome protein isoform X1 [K10901; EC 5.6.2.4]
RECQL5 (117887309): ATP-dependent DNA helicase Q5 isoform X1 [K10902; EC 5.6.2.4]
HUS1 (117872642): checkpoint protein HUS1 [K10903]
ATRIP (117880391): ATR-interacting protein isoform X1 [K10905]
RMI1 (117879239): recQ-mediated genome instability protein 1 [K10990]
RAD9A (117876026): cell cycle checkpoint control protein RAD9A isoform X1 [K10994; EC 3.1.11.2]
RTEL1 (117885913): regulator of telomere elongation helicase 1 isoform X1 [K11136; EC 5.6.2.3]
117885155: late histone H2A.2.2-like [K11251]
PDS5B (117871052): sister chromatid cohesion protein PDS5 [K11267]
PDS5A (117877807): sister chromatid cohesion protein PDS5 [K11267]
117870041: histone H1 [K11275]
117879163: histone H1-like [K11275]
117879948: histone H1.10 [K11275]
117880630: histone H1.0 [K11275]
BRCC3 (117882732): lys-63-specific deubiquitinase BRCC36 [K11864; EC 3.4.19.-]
BABAM2 (117874547): BRISC and BRCA1-A complex member 2 [K12173]
PIF1 (117882159): ATP-dependent DNA helicase PIF1 [K15255; EC 5.6.2.3]
GEN1 (117875320): flap endonuclease GEN homolog 1 [K15338; EC 3.1.-.-]
BRIP1 (117867523): Fanconi anemia group J protein [K15362; EC 5.6.2.3]
117871652: recQ-mediated genome instability protein 2-like [K15365]
RMI2 (117884125): recQ-mediated genome instability protein 2 [K15365]
PIAS4 (117868907): E3 SUMO-protein ligase PIAS4 isoform X1 [K16065; EC 2.3.2.27]
SYCP3 (117881517): synaptonemal complex protein 3 [K19528]
RBBP8 (117873408): DNA endonuclease RBBP8 [K20773; EC 3.1.-.-]
ABRAXAS1 (117877930): BRCA1-A complex subunit Abraxas 1 isoform X1 [K20774]
UIMC1 (117881528): BRCA1-A complex subunit RAP80 isoform X1 [K20775]
BABAM1 (117869007): BRISC and BRCA1-A complex member 1 [K20776]
RNF168 (117882916): E3 ubiquitin-protein ligase RNF168 [K20779; EC 2.3.2.31]
TP53BP1 (117883796): tumor suppressor p53-binding protein 1 [K20915]
117873809: E3 SUMO-protein ligase NSE2-like [K22756; EC 2.3.2.-]
117873810: E3 SUMO-protein ligase NSE2-like [K22756; EC 2.3.2.-]
FIGNL1 (117872652): fidgetin-like protein 1 [K22766; EC 5.6.2.-]
SMC5 (117879129): structural maintenance of chromosomes protein 5 isoform X1 [K22803]
SMC6 (117875319): structural maintenance of chromosomes protein 6 isoform X1 [K22804]
SPIDR (117873466): DNA repair-scaffolding protein isoform X1 [K22806]
NSMCE1 (117883845): non-structural maintenance of chromosomes element 1 homolog [K22817; EC 2.3.2.27]
117869200: non-structural maintenance of chromosomes element 3 homolog isoform X1 [K22823]
NSMCE4A (117880501): non-structural maintenance of chromosomes element 4 homolog A [K22825]
ZSWIM7 (117867367): zinc finger SWIM domain-containing protein 7 [K25770]
SLF1 (117878695): SMC5-SMC6 complex localization factor protein 1 isoform X1 [K26126]
SLF2 (117880034): SMC5-SMC6 complex localization factor protein 2 isoform X1 [K26127]
